# Protein biosynthesis > organelle machinery > plastidial ribosome > large ribosomal subunit proteome > component psRPL6

Organism: Cardamine hirsuta
Source: MapMan bin assignment (PLAZA 5.0)

Genes assigned to this bin (1):
- CARHR004660

Identifier: 17.7.2.1.6
Parent bin: Protein biosynthesis > organelle machinery > plastidial ribosome > large ribosomal subunit proteome
